MapMan bin: Nucleotide metabolism > deoxynucleotides > biosynthesis > thymidylate synthase
Species: Amborella trichopoda
Database: MapMan bin assignment (PLAZA 5.0)
Identifier: 6.3.1.2
Parent bin: Nucleotide metabolism > deoxynucleotides > biosynthesis

Genes assigned to this bin (1):
- ATR0585G086
